# Butanoate metabolism - Sinorhizobium chiapasense
KEGG pathway schp00650
Organism: Sinorhizobium chiapasense (Prokaryotes > Bacteria > Alphaproteobacteria > Sinorhizobium)
Derived from the reference map by orthology, which does not show that the pathway is active here.
Class: Metabolism > Carbohydrate metabolism

Ketone body biosynthesis, acetyl-CoA => acetoacetate/3-hydroxybutyrate/acetone (module M00088, partly present):
1. Acetyl-CoA <=> Acetoacetyl-CoA. 2 Acetyl-CoA <=> CoA + Acetoacetyl-CoA (R00238, EC 2.3.1.9). Catalysed by acetyl-CoA C-acetyltransferase: RB548_00840, RB548_03115, RB548_16440, RB548_18075, RB548_23775.
2. Acetoacetyl-CoA + Acetyl-CoA => (S)-3-Hydroxy-3-methylglutaryl-CoA. Reaction R01978. No gene is listed for this step.
3. (S)-3-Hydroxy-3-methylglutaryl-CoA => Acetoacetate + Acetyl-CoA. (S)-3-Hydroxy-3-methylglutaryl-CoA <=> Acetyl-CoA + Acetoacetate (R01360, EC 4.1.3.4). Catalysed by hydroxymethylglutaryl-CoA lyase: RB548_31205.
4. Acetoacetate <=> (R)-3-Hydroxybutanoate. (R)-3-Hydroxybutanoate + NAD+ <=> Acetoacetate + NADH + H+ (R01361, EC 1.1.1.30). Catalysed by 3-hydroxybutyrate dehydrogenase: RB548_13750.
5. From the product of step 3: Acetoacetate => Acetone. Acetoacetate <=> Acetone + CO2 (R01366, EC 4.1.1.4). Catalysed by acetoacetate decarboxylase: RB548_01915.

GABA (gamma-Aminobutyrate) shunt (module M00027, partly present):
1. L-Glutamate => 4-Aminobutanoate. Reaction R00261. No gene is listed for this step.
2. 4-Aminobutanoate <=> Succinate semialdehyde. 4-Aminobutanoate + 2-Oxoglutarate <=> Succinate semialdehyde + L-Glutamate (R01648, EC 2.6.1.19). Catalysed by 4-aminobutyrate aminotransferase: RB548_28885.
3. Succinate semialdehyde => Succinate. Succinate semialdehyde + NAD+ + H2O <=> Succinate + NADH + H+ (R00713, EC 1.2.1.16). Catalysed by succinate-semialdehyde dehydrogenase / glutarate-semialdehyde dehydrogenase: gabD (RB548_18530), RB548_28340, RB548_28890. Alternatively: Succinate semialdehyde + NADP+ + H2O <=> Succinate + NADPH + H+ (R00714, EC 1.2.1.16, 1.2.1.79). Catalysed by succinate-semialdehyde dehydrogenase / glutarate-semialdehyde dehydrogenase: gabD, RB548_28340, RB548_28890.

Further reactions:
* Acetoacetate <=> Acetoacetyl-CoA. Succinyl-CoA + Acetoacetate <=> Succinate + Acetoacetyl-CoA (R00410, EC 2.8.3.5). Catalysed by 3-oxoacid CoA-transferase subunit A: RB548_23785; 3-oxoacid CoA-transferase subunit B: RB548_23780.
* Acetoacetate => Acetoacetyl-CoA. ATP + Acetoacetate + CoA <=> AMP + Diphosphate + Acetoacetyl-CoA (R01357, EC 6.2.1.16). Catalysed by acetoacetyl-CoA synthetase: RB548_01745.
* Succinate <=> Fumarate. Quinone + Succinate <=> Hydroquinone + Fumarate (R02164, EC 1.3.5.1). Catalysed by succinate dehydrogenase flavoprotein subunit: sdhA (RB548_17395); succinate dehydrogenase iron-sulfur subunit: RB548_17390; succinate dehydrogenase cytochrome b subunit: sdhC (RB548_17405); succinate dehydrogenase membrane anchor subunit: sdhD (RB548_17400).
* (R)-Malate <=> Pyruvate. (R)-Malate + NAD+ <=> Pyruvate + CO2 + NADH + H+ (R00215, EC 1.1.1.83). Catalysed by tartrate dehydrogenase/decarboxylase / D-malate dehydrogenase: RB548_28335.
* Pyruvate => (S)-2-Acetolactate. (S)-2-Acetolactate + CO2 <=> 2 Pyruvate (R00226, EC 2.2.1.6). Catalysed by acetolactate synthase I/II/III large subunit: RB548_01010, RB548_12165, RB548_12675; acetolactate synthase I/III small subunit: ilvN (RB548_12160).
* Butanoyl-CoA => Crotonoyl-CoA. Butanoyl-CoA + FAD <=> FADH2 + Crotonoyl-CoA (R01175, EC 1.3.8.1). Catalysed by butyryl-CoA dehydrogenase: RB548_22785.
* Crotonoyl-CoA <=> (S)-3-Hydroxybutanoyl-CoA. (S)-3-Hydroxybutanoyl-CoA <=> Crotonoyl-CoA + H2O (R03026, EC 4.2.1.150, 4.2.1.17). Catalysed by enoyl-CoA hydratase: RB548_20605; short-chain-enoyl-CoA hydratase: RB548_01845, RB548_13030, RB548_18270; 3-hydroxyacyl-CoA dehydrogenase / enoyl-CoA hydratase / 3-hydroxybutyryl-CoA epimerase: RB548_00835.
* (S)-3-Hydroxybutanoyl-CoA <=> Acetoacetyl-CoA. (S)-3-Hydroxybutanoyl-CoA + NAD+ <=> Acetoacetyl-CoA + NADH + H+ (R01975, EC 1.1.1.35). Catalysed by 3-hydroxyacyl-CoA dehydrogenase / enoyl-CoA hydratase / 3-hydroxybutyryl-CoA epimerase: RB548_00835.
* (S)-3-Hydroxybutanoyl-CoA <=> Acetoacetyl-CoA. (S)-3-Hydroxybutanoyl-CoA + NADP+ <=> Acetoacetyl-CoA + NADPH + H+ (R01976, EC 1.1.1.157). Catalysed by 3-hydroxybutyryl-CoA dehydrogenase: RB548_14975.
* (S)-3-Hydroxybutanoyl-CoA <=> (R)-3-Hydroxybutanoyl-CoA (R03276, EC 5.1.2.3). Catalysed by 3-hydroxyacyl-CoA dehydrogenase / enoyl-CoA hydratase / 3-hydroxybutyryl-CoA epimerase: RB548_00835.
* (R)-3-Hydroxybutanoyl-CoA <=> Acetoacetyl-CoA. (R)-3-Hydroxybutanoyl-CoA + NADP+ <=> Acetoacetyl-CoA + NADPH + H+ (R01977, EC 1.1.1.36). Catalysed by acetoacetyl-CoA reductase: RB548_18070.
* (R)-3-Hydroxybutanoyl-CoA <=> Poly-beta-hydroxybutyrate. n (R)-3-Hydroxybutanoyl-CoA <=> Poly-beta-hydroxybutyrate + n CoA (R04254, EC 2.3.1.304). Catalysed by poly[(R)-3-hydroxyalkanoate] polymerase subunit PhaC: phaC (RB548_06960), RB548_30110.
* Poly-beta-hydroxybutyrate <=> (R)-3-((R)-3-Hydroxybutanoyloxy)butanoate. Poly-beta-hydroxybutyrate + H2O <=> Poly[(R)-3-hydroxybutanoate]x + (R)-3-((R)-3-Hydroxybutanoyloxy)butanoate (R05118, EC 3.1.1.75). Catalysed by poly(3-hydroxybutyrate) depolymerase: phaZ (RB548_18580).
* 2-Hydroxyglutarate <=> 2-Hydroxyglutaryl-CoA. Acetyl-CoA + 2-Hydroxyglutarate <=> Acetate + 2-Hydroxyglutaryl-CoA (R04000, EC 2.8.3.12). Catalysed by glutaconate CoA-transferase, subunit A: RB548_25680; glutaconate CoA-transferase, subunit B: RB548_25675.
* Propane => Propan-2-ol. Propane + NADH + H+ + Oxygen <=> Propan-2-ol + NAD+ + H2O (R10702, EC 1.14.13.227). Catalysed by propane monooxygenase reductase component: RB548_27195.
